Virion - Hepatitis viruses - Podarcis muralis (common wall lizard)
KEGG pathway pmua03272
Organism: Podarcis muralis (common wall lizard) (Eukaryotes > Animals > Reptiles > Squamata)
Genes are placed on KEGG's reference pathway by orthology. The organism may not use every step.
Class: Genetic Information Processing > Information processing in viruses

Genes:
  DPP4 (114605638): dipeptidyl peptidase 4 isoform X1 [K01278; EC 3.4.14.5]
  EGFR (114607096): epidermal growth factor receptor isoform X1 [K04361; EC 2.7.10.1]
  114581436: claudin-9-like [K06087]
  114585594: claudin-4-like [K06087]
  114585747: uncharacterized protein LOC114585747 [K06087]
  114589942: claudin-34-like isoform X1 [K06087]
  CLDN20 (114594275): claudin-20 [K06087]
  CLDN19 (114602594): claudin-19 isoform X1 [K06087]
  114602966: claudin-16-like [K06087]
  114588448: occludin [K06088]
  OCLN (114606330): occludin [K06088]
  HSPG2 (114602821): LOW QUALITY PROTEIN: basement membrane-specific heparan sulfate proteoglycan core protein [K06255]
  114596907: CD9 antigen-like [K06460]
  CD9 (114596908): CD9 antigen-like [K06460]
  CD63 (114587483): CD63 antigen isoform X1 [K06497]
  CD81 (114599086): CD81 antigen [K06508]
  LAMP2 (114588855): lysosome-associated membrane glycoprotein 2 isoform X1 [K06528]
  LAMP1 (114596452): lysosome-associated membrane glycoprotein 1 [K06528]
  EPCAM (114594845): epithelial cell adhesion molecule isoform X1 [K06737]
  TSG101 (114598818): tumor susceptibility gene 101 protein isoform X1 [K12183]
  CHMP4B (114599502): charged multivesicular body protein 4b [K12194]
  VPS4B (114600978): vacuolar protein sorting-associated protein 4B [K12196]
  VPS4A (114602082): vacuolar protein sorting-associated protein 4A isoform X1 [K12196]
  CHMP1B (114589154): charged multivesicular body protein 1b [K12197]
  114589448: LOW QUALITY PROTEIN: charged multivesicular body protein 1b-2-like [K12197]
  CHMP1A (114602151): charged multivesicular body protein 1a [K12197]
  PDCD6IP (114607128): programmed cell death 6-interacting protein isoform X1 [K12200]
  LDLR (114587524): low-density lipoprotein receptor [K12473]
  SCARB1 (114587231): scavenger receptor class B member 1 isoform X1 [K13885]
  SLC10A1 (114594910): solute carrier family 10 (sodium/bile acid cotransporter), member 1 [K14341]
  CHMP7 (114585231): charged multivesicular body protein 7 [K15053]
  IST1 (114602053): vacuolar protein sorting-associated protein IST1 [K19476]
  TGOLN2 (114585434): LOW QUALITY PROTEIN: trans-Golgi network integral membrane protein 2 [K27870]
